Organism: Carica papaya
Source: MapMan bin assignment (PLAZA 5.0)

Dynamin-like protein (1):
Cpa.g.sc20.21

DRP3-recruiting factor (2):
Cpa.g.c46803 Cpa.g.sc5.202

Factor (1):
Cpa.g.sc50.80

Mitochondrial fission factor (2):
Cpa.g.sc104.92, Cpa.g.sc195.17

Peroxisomal fission factor (3):
Cpa.g.sc18.192, Cpa.g.sc55.20, Cpa.g.sc64.60

PEX11-repression factor (1):
Cpa.g.sc44.108

MapMan bin: Cell cycle organisation > organelle division > mitochondrion and peroxisome division
Identifier: 13.6.2
Parent bin: Cell cycle organisation > organelle division
Child terms with annotated genes: Cell cycle organisation > organelle division > mitochondrion and peroxisome division > dynamin-like protein (DRP3) (1); Cell cycle organisation > organelle division > mitochondrion and peroxisome division > DRP3-recruiting factor (FIS1) (2); Cell cycle organisation > organelle division > mitochondrion and peroxisome division > division factor (PMD) (1); Cell cycle organisation > organelle division > mitochondrion and peroxisome division > mitochondrial fission factor (NETWORK/ELM1) (2); Cell cycle organisation > organelle division > mitochondrion and peroxisome division > peroxisomal fission factor (PEX11) (3); Cell cycle organisation > organelle division > mitochondrion and peroxisome division > PEX11-repression factor (FHA3) (1)
